Organism: Desulfonauticus submarinus. Proteins placed by automatic annotation (unreviewed entries).

Sub-pathway: D-alanine from L-alanine
Step 1 of 1: alanine racemase (EC 5.1.1.1). Genes: SAMN04488516_102217 (A0A1H0BLM6)
  L-alanine = D-alanine [RHEA:20249]

Pathway: D-alanine biosynthesis (amino-acid biosynthesis) in Desulfonauticus submarinus.
